EMBL GEMs Hirschia maritima DSM 19733: Valine, leucine, and isoleucine metabolism
Organism: Hirschia maritima DSM 19733
21 reactions and 18 genes.
The model file names no subsystems; reactions are grouped by the subsystem or pathway that their identifiers have in BiGG, VMH, KEGG or MetaCyc, so a group may be only a fragment of its pathway.

1. 3-hydroxyisobutyryl-CoA hydrolase, EC 3.1.2.4
   H2O + (S)-3-Hydroxyisobutyryl-CoA => CoA + H+ + 3-Hydroxy-2-methylpropanoate  (cytosol)

2. 3-hydroxyisobutyrate dehydrogenase, EC 1.1.1.35
   NAD+ + 3-Hydroxy-2-methylpropanoate => H+ + NADH + (S)-Methylmalonate semialdehyde  (cytosol)
   Genes: WP_018996415.1

3. Acetolactate synthase, EC 2.2.1.6
   H+ + 2 Pyruvate => (S)-2-Acetolactate + CO2  (cytosol)
   Genes: WP_018997840.1 and WP_033405086.1

4. Ketol-acid reductoisomerase (2,3-dihydroxy-3-methylbutanoate), EC 1.1.1.86
   (R)-2,3-Dihydroxy-3-methylbutanoate + NADP+ <=> (S)-2-Acetolactate + H+ + NADPH  (cytosol)
   Genes: WP_018997843.1

5. Acyl CoA dehydrogenase  isobutyryl CoA, EC 1.3.99.2
   O2 + 2 Isobutyryl-CoA => 2 H2O + 2 2-Methylprop-2-enoyl-CoA  (cytosol)
   Genes: WP_033404793.1

6. Dihydroxy-acid dehydratase (2,3-dihydroxy-3-methylbutanoate), EC 4.2.1.9
   (R)-2,3-Dihydroxy-3-methylbutanoate => 3-Methyl-2-oxobutanoate + H2O  (cytosol)
   Genes: WP_018996503.1

7. 2-isopropylmalate synthase, EC 2.3.3.13
   3-Methyl-2-oxobutanoate + Acetyl-CoA + H2O => 3-Carboxy-3-hydroxy-4-methylpentanoate + CoA + H+  (cytosol)
   Genes: WP_018997850.1

8. 2-isopropylmalate hydratase, EC 4.2.1.33
   2-Isopropylmaleate + H2O <=> 3-Carboxy-3-hydroxy-4-methylpentanoate  (cytosol)
   Genes: WP_018998041.1 or (WP_018995745.1 and WP_018996745.1) or (WP_018995745.1 and WP_018998041.1) or (WP_018996746.1 and WP_018998041.1)

9. Valine dehydrogenase, EC 1.4.1.23, 1.4.1.9
   H2O + NAD+ + L-Valine <=> 3-Methyl-2-oxobutanoate + H+ + NADH + Ammonium  (cytosol)
   Genes: WP_018995915.1

10. Valine transaminase, EC 2.6.1.6
   2-Oxoglutarate + L-Valine <=> 3-Methyl-2-oxobutanoate + L-Glutamate  (cytosol)
   Genes: WP_018997672.1 or WP_018998248.1

11. Isoleucine transaminase, EC 2.6.1.42
   2-Oxoglutarate + L-Isoleucine <=> (S)-3-Methyl-2-oxopentanoate + L-Glutamate  (cytosol)
   Genes: WP_018997672.1 or WP_018998248.1

12. Leucine transaminase, EC 2.6.1.67
   2-Oxoglutarate + L-Leucine <=> 4-Methyl-2-oxopentanoate + L-Glutamate  (cytosol)
   Genes: WP_018998248.1

13. Leucine transaminase (irreversible), EC 2.6.1.67
   4-Methyl-2-oxopentanoate + L-Glutamate => 2-Oxoglutarate + L-Leucine  (cytosol)
   Genes: WP_018997672.1

14. L leucine dehydrogenase, EC 1.4.1.9
   H2O + L-Leucine + NAD+ <=> 4-Methyl-2-oxopentanoate + H+ + NADH + Ammonium  (cytosol)
   Genes: WP_018995915.1

15. 3-isopropylmalate dehydrogenase, EC 1.1.1.85
   3-Carboxy-2-hydroxy-4-methylpentanoate + NAD+ => 3-Carboxy-4-methyl-2-oxopentanoate + H+ + NADH  (cytosol)
   Genes: WP_026296593.1

16. 2-Oxo-4-methyl-3-carboxypentanoate decarboxylation, EC 1.1.1.85
   3-Carboxy-4-methyl-2-oxopentanoate + H+ => 4-Methyl-2-oxopentanoate + CO2  (cytosol)
   Genes: none (spontaneous)

17. 3-isopropylmalate dehydratase, EC 4.2.1.33
   3-Carboxy-2-hydroxy-4-methylpentanoate <=> 2-Isopropylmaleate + H2O  (cytosol)
   Genes: WP_018998041.1 or (WP_018995745.1 and WP_018996745.1) or (WP_018995745.1 and WP_018998041.1) or (WP_018996746.1 and WP_018998041.1)

18. L-threonine deaminase, EC 4.3.1.19
   L-Threonine => 2-Oxobutanoate + Ammonium  (cytosol)
   Genes: WP_018996049.1 or WP_018996303.1 or WP_018997237.1

19. 2-aceto-2-hydroxybutanoate synthase, EC 2.2.1.6
   2-Oxobutanoate + H+ + Pyruvate => (S)-2-Aceto-2-hydroxybutanoate + CO2  (cytosol)
   Genes: WP_018997840.1 and WP_033405086.1

20. Ketol-acid reductoisomerase (2-Acetolactate), EC 1.1.1.86
   (S)-2-Aceto-2-hydroxybutanoate + H+ + NADPH <=> (R)-2,3-Dihydroxy-3-methylpentanoate + NADP+  (cytosol)
   Genes: WP_018997843.1

21. Dihydroxy-acid dehydratase (2,3-dihydroxy-3-methylpentanoate), EC 4.2.1.9
   (R)-2,3-Dihydroxy-3-methylpentanoate => (S)-3-Methyl-2-oxopentanoate + H2O  (cytosol)
   Genes: WP_018996503.1

Genes: WP_018997840.1, WP_033405086.1, WP_033404793.1, WP_018996503.1, WP_018996415.1, WP_018997672.1, WP_018998248.1, WP_026296593.1, WP_018998041.1, WP_018995745.1, WP_018996745.1, WP_018996746.1, WP_018997850.1, WP_018997843.1, WP_018995915.1, WP_018996049.1, WP_018996303.1, WP_018997237.1